Ectoine biosynthesis in Amycolatopsis cihanbeyliensis

Class: Amine and polyamine biosynthesis. Proteins placed by automatic annotation (unreviewed entries).

Sub-pathway: L-ectoine from L-aspartate 4-semialdehyde
Step 1 of 3: diaminobutyrate--2-oxoglutarate transaminase (EC 2.6.1.76). Genes: FB471_2738 (A0A542DIR3)
  L-2,4-diaminobutanoate + 2-oxoglutarate = L-aspartate 4-semialdehyde + L-glutamate [RHEA:11160]
Step 2 of 3: diaminobutyrate acetyltransferase (EC 2.3.1.178). Genes: ectA (FB471_2739, A0A542DIR2)
  L-2,4-diaminobutanoate + acetyl-CoA = (2S)-4-acetamido-2-aminobutanoate + CoA + H(+) [RHEA:16901]
Step 3 of 3: ectoine synthase (EC 4.2.1.108). Genes: ectC (FB471_2737, A0A542DIQ1)
  (2S)-4-acetamido-2-aminobutanoate = L-ectoine + H2O [RHEA:17281]
